Organism: Asparagus officinalis
Source: MapMan bin assignment (PLAZA 5.0)

Genes assigned to this bin (1):
- evm.TU.AsparagusV1_07.3451.V1.1

MapMan bin: RNA biosynthesis > organelle machinery > RNA polymerase activities > plastid-encoded RNA polymerase (PEP) complex > essential co-factor components > component PAP5/TAC12
Identifier: 15.6.1.2.2.5
Parent bin: RNA biosynthesis > organelle machinery > RNA polymerase activities > plastid-encoded RNA polymerase (PEP) complex > essential co-factor components
